Methane metabolism - Elusimicrobium minutum
KEGG pathway emi00680
Organism: Elusimicrobium minutum (Prokaryotes > Bacteria > Elusimicrobiota > Elusimicrobium)
Projected from a reference pathway through KEGG orthologs, so not all of it need apply to this organism.
Class: Metabolism > Energy metabolism

Formaldehyde assimilation, ribulose monophosphate pathway (module M00345, partly present)
Step 1: D-Ribulose 5-phosphate + Formaldehyde => D-arabino-Hex-3-ulose 6-phosphate. Reaction R05338. No gene is listed for this step.
Step 2: D-arabino-Hex-3-ulose 6-phosphate => D-Fructose 6-phosphate. Reaction R05339. No gene is listed for this step.
Step 3: D-Fructose 6-phosphate => D-Fructose 1,6-bisphosphate. ATP + D-Fructose 6-phosphate <=> ADP + D-Fructose 1,6-bisphosphate (R00756, EC 2.7.1.11). Catalysed by ATP-dependent phosphofructokinase / diphosphate-dependent phosphofructokinase: Emin_0410.
Step 4: D-Fructose 1,6-bisphosphate <=> D-Glyceraldehyde 3-phosphate. D-Fructose 1,6-bisphosphate <=> Glycerone phosphate + D-Glyceraldehyde 3-phosphate (R01068, EC 4.1.2.13). Catalysed by fructose-bisphosphate aldolase, class II: Emin_0353.

Further reactions
  Glycine => L-Serine. 5,10-Methylenetetrahydrofolate + Glycine + H2O <=> Tetrahydrofolate + L-Serine (R00945, EC 2.1.2.1). Catalysed by glycine hydroxymethyltransferase: Emin_1463.
  2-Phospho-D-glycerate <=> Phosphoenolpyruvate. 2-Phospho-D-glycerate <=> Phosphoenolpyruvate + H2O (R00658, EC 4.2.1.11). Catalysed by enolase 1/2/3: Emin_0370.
  Acetate <=> Acetyl phosphate. ATP + Acetate <=> ADP + Acetyl phosphate (R00315, EC 2.7.2.1). Catalysed by acetate kinase: Emin_0720.
  3-Phosphonooxypyruvate => O-Phospho-L-serine. O-Phospho-L-serine + 2-Oxoglutarate <=> 3-Phosphonooxypyruvate + L-Glutamate (R04173, EC 2.6.1.52). Catalysed by phosphoserine aminotransferase: Emin_0711.
  L-Serine => 5,10-Methylenetetrahydromethanopterin. L-Serine + 5,6,7,8-Tetrahydromethanopterin <=> 5,10-Methylenetetrahydromethanopterin + Glycine + H2O (R09099, EC 2.1.2.1). Catalysed by glycine hydroxymethyltransferase: Emin_1463.
  2-Phospho-D-glycerate <=> 3-Phospho-D-glycerate (R01518, EC 5.4.2.11, 5.4.2.12). Catalysed by 2,3-bisphosphoglycerate-dependent phosphoglycerate mutase: Emin_0287; 2,3-bisphosphoglycerate-independent phosphoglycerate mutase: Emin_1340.
